# Coenzyme metabolism > phylloquinone biosynthesis

Organism: Solanum tuberosum
Source: MapMan bin assignment (Mercator4 v7, UniTato)

7 > 16 > 9 (1):
Soltu.DM.03G005030

7 > 16 > 1 (1):
Soltu.DM.07G023320

7 > 16 > 2 (2):
- Soltu.DM.06G026140
- Soltu.DM.06G026160

Coenzyme metabolism > phylloquinone biosynthesis > multifunctional (MenC/MenD activities) protein *(PHYLLO) (1):
Soltu.DM.04G000210

Coenzyme metabolism > phylloquinone biosynthesis > 2-succinylbenzoate:CoA ligase *(MenE) (1):
- Soltu.DM.02G012920

Coenzyme metabolism > phylloquinone biosynthesis > 1,4-dihydroxy-2-naphthoyl-CoA synthase *(MenB/DHNS) (1):
Soltu.DM.05G009040

Coenzyme metabolism > phylloquinone biosynthesis > 1,4-dihydroxy-2-naphthoyl-CoA thioesterase *(MenH/DHNAT) (2):
- Soltu.DM.02G017820
- Soltu.DM.03G002090

Coenzyme metabolism > phylloquinone biosynthesis > 1,4-dihydroxy-2-naphtoate-phytyltransferase *(MenA/ABC4) (1):
Soltu.DM.01G044670

Coenzyme metabolism > phylloquinone biosynthesis > 2-phytyl-1,4-naphthoquinone methyltransferase *(MenG) (1):
Soltu.DM.12G020120

Identifier: 7.16
Parent bin: Coenzyme metabolism
Child terms with annotated genes: 7 > 16 > 9 (1); 7 > 16 > 1 (1); 7 > 16 > 2 (2); Coenzyme metabolism > phylloquinone biosynthesis > multifunctional (MenC/MenD activities) protein *(PHYLLO) (1); Coenzyme metabolism > phylloquinone biosynthesis > 2-succinylbenzoate:CoA ligase *(MenE) (1); Coenzyme metabolism > phylloquinone biosynthesis > 1,4-dihydroxy-2-naphthoyl-CoA synthase *(MenB/DHNS) (1); Coenzyme metabolism > phylloquinone biosynthesis > 1,4-dihydroxy-2-naphthoyl-CoA thioesterase *(MenH/DHNAT) (2); Coenzyme metabolism > phylloquinone biosynthesis > 1,4-dihydroxy-2-naphtoate-phytyltransferase *(MenA/ABC4) (1); Coenzyme metabolism > phylloquinone biosynthesis > 2-phytyl-1,4-naphthoquinone methyltransferase *(MenG) (1)
